Organism: Triticum aestivum
Source: MapMan bin assignment (PLAZA 5.0)

Electron supply (23):
LOC123111284, LOC123162441, LOC123071180, LOC123124459, LOC123103092, LOC123137773, LOC123063658, LOC123141584, LOC123169639, LOC123127869, LOC123062399, LOC123181343, LOC123122867, LOC123182408, LOC123137460, LOC123079540, TraesCS5A03G0935700, LOC123148835, LOC123116986, LOC123048864, LOC123060440, LOC123120443, LOC123080965

Delta-9 stearoyl-ACP desaturase (33):
LOC100682472 LOC123043462 LOC123045284 LOC123048527 LOC123051324 LOC123051325 LOC123062959 LOC123063021 LOC123066150 LOC123071997 LOC123080154 LOC123080231 LOC123080290 LOC123087551 LOC123102951 LOC123103955 LOC123107147 LOC123107150 LOC123111108 LOC123112193 LOC123112194 LOC123114385 LOC123120099 LOC123121728 LOC123123888
LOC123152160 LOC123161912 LOC123184539 LOC123187275 LOC123187278 LOC123189029 TraesCS2B03G0207200 TraesCS3A03G0992500

Delta-12/delta-15 desaturase (35):
- LOC100125744 (omega-6 fatty acid desaturase, chloroplastic)
- LOC123052234 (omega-6 fatty acid desaturase, chloroplastic)
- TraesCS3B03G0942900
- TraesCS6B03G0886800
- TraesCS3B03G0732300
- LOC123128186 (fatty acid desaturase DES2)
- LOC123051381 (omega-3 fatty acid desaturase, chloroplastic)
- LOC543187 (omega-3 fatty acid desaturase, chloroplastic)
- LOC543189 (fatty acid desaturase DES3)
- TraesCS7B03G0550300
- LOC123145289 (fatty acid desaturase DES2-like)
- TraesCS1A03G0488700
- LOC123187329 (omega-3 fatty acid desaturase, chloroplastic)
- LOC123145295 (fatty acid desaturase DES2-like)
- LOC123085571 (omega-3 fatty acid desaturase, chloroplastic)
- LOC123156725 (fatty acid desaturase DES2)
- LOC123092458 (omega-3 fatty acid desaturase, chloroplastic)
- LOC123134417 (fatty acid desaturase DES2-like)
- LOC123134421 (fatty acid desaturase DES2-like)
- LOC123103230 (fatty acid desaturase DES3)
- LOC123086342 (fatty acid desaturase DES3)
- LOC123097784 (omega-3 fatty acid desaturase, endoplasmic reticulum)
- LOC123091705 (fatty acid desaturase DES3)
- LOC123096668 (fatty acid desaturase DES3)
- LOC123120533 (fatty acid desaturase DES3)
- TraesCS1D03G0245300
- TraesCS6A03G0745700
- TraesCS5B03G0055700
- TraesCS6B03G0948200
- LOC123138008 (fatty acid desaturase DES2)
- LOC123145293 (fatty acid desaturase DES2)
- LOC123188165 (omega-6 fatty acid desaturase, chloroplastic)
- TraesCS6A03G0747100
- TraesCS7B03G0792600
- LOC123145288 (fatty acid desaturase DES2)

Trans-delta-3-hexadecenoic phosphatidylglycerol desaturase (3):
- LOC123132194 (fatty acid desaturase 4, chloroplastic)
- LOC123143728 (fatty acid desaturase 4, chloroplastic)
- LOC123136224 (fatty acid desaturase 4, chloroplastic-like)

MapMan bin: Lipid metabolism > fatty acid biosynthesis > fatty acid desaturation
Identifier: 5.1.7
Parent bin: Lipid metabolism > fatty acid biosynthesis
Child terms with annotated genes: Lipid metabolism > fatty acid biosynthesis > fatty acid desaturation > electron supply (23); Lipid metabolism > fatty acid biosynthesis > fatty acid desaturation > delta-9 stearoyl-ACP desaturase (33); Lipid metabolism > fatty acid biosynthesis > fatty acid desaturation > delta-12/delta-15 fatty acid desaturase (FAD2/3/6-8) (35); Lipid metabolism > fatty acid biosynthesis > fatty acid desaturation > trans-delta-3-hexadecenoic acid phosphatidylglycerol desaturase (FAD4) (3)
